Organism: Alloalcanivorax dieselolei B5, genome GCF_000300005.1 (Gammaproteobacteria); 8 of 9 orthologous groups of one pathway present.

- UbiC, Chorismate lyase (COG3161; EC 4.1.3.40): B5T_RS21615 (WP_014996661.1, 178 aa)
  chorismate = 4-hydroxybenzoate + pyruvate
- UbiA, 4-hydroxybenzoate polyprenyltransferase (COG0382; EC 2.5.1.39): B5T_RS21620 (WP_014996662.1, 290 aa)
  an all-trans-polyprenyl diphosphate + 4-hydroxybenzoate = a 4-hydroxy-3-(all-trans-polyprenyl)benzoate + diphosphate
- UbiD, 3-polyprenyl-4-hydroxybenzoate decarboxylase catalytic subunit (COG0043; EC 4.1.1.98): B5T_RS14125 (WP_081586887.1, 475 aa), B5T_RS20090 (WP_014996359.1, 488 aa)
  a 4-hydroxy-3-(all-trans-polyprenyl)benzoate + H(+) = a 2-(all-trans-polyprenyl)phenol + CO2
- UbiX, 3-polyprenyl-4-hydroxybenzoate decarboxylase partner subunit (COG0163; EC 2.5.1.129): B5T_RS05225 (WP_014993425.1, 203 aa), B5T_RS14155 (WP_041717040.1, 205 aa)
  dimethylallyl phosphate + FMNH2 = prenylated FMNH2 + phosphate
- UbiH, 2-polyprenyl-6-methoxyphenol hydroxylase (COG0654; EC 1.14.13.240): B5T_RS01410 (WP_014992654.1, 390 aa), B5T_RS01415 (WP_014992655.1, 423 aa), B5T_RS06050 (WP_041716901.1, 528 aa), B5T_RS11325 (WP_014994641.1, 389 aa), B5T_RS16260 (WP_014995618.1, 633 aa), B5T_RS16510 (WP_014995669.1, 552 aa), B5T_RS17805 (WP_014995932.1, 399 aa)
  a 2-(all-trans-polyprenyl)phenol + NADPH + O2 + H(+) = a 3-(all-trans-polyprenyl)benzene-1,2-diol + NADP(+) + H2O
- AarF, Probable protein kinase of UbiI (COG0661): B5T_RS03110 (WP_014993000.1, 538 aa), B5T_RS11090 (WP_014994593.1, 554 aa), B5T_RS11170 (WP_041717519.1, 476 aa), B5T_RS14755 (WP_081586894.1, 452 aa), B5T_RS18505 (WP_014996060.1, 441 aa)
- UbiG, 2-polyprenyl-6-hydroxyphenol methylase (COG2227; EC 2.1.1.222): B5T_RS14730 (WP_014995316.1, 237 aa), B5T_RS18030 (WP_051015539.1, 246 aa), B5T_RS21095 (WP_041717168.1, 213 aa)
  a 3-(all-trans-polyprenyl)benzene-1,2-diol + S-adenosyl-L-methionine = a 2-methoxy-6-(all-trans-polyprenyl)phenol + S-adenosyl-L-homocysteine + H(+)
- COQ7, Demethoxyubiquinone hydroxylase (COG2941; EC 1.14.99.60): B5T_RS04950 (WP_014993369.1, 222 aa)
  a 5-methoxy-2-methyl-3-(all-trans-polyprenyl)benzene-1,4-diol + AH2 + O2 = a 3-demethylubiquinol + A + H2O
Not found in this genome: COQ4 (COG5031)

Pathway or system: Ubiquinone biosynthesis.
